Organism: Ornithinibacillus halophilus. Proteins placed by automatic annotation (unreviewed entries).

Sub-pathway: L-glutamate from L-proline
Step 1 of 2: proline dehydrogenase (EC 1.5.5.2). Genes: SAMN05216225_102836 (A0A1M5J711)
  L-proline + a quinone = (S)-1-pyrroline-5-carboxylate + a quinol + H(+) [RHEA:23784]
Step 2 of 2: L-glutamate gamma-semialdehyde dehydrogenase (EC 1.2.1.88). Genes: rocA (SAMN05216225_100633, A0A1M5ETR3)
  L-glutamate 5-semialdehyde + NAD(+) + H2O = L-glutamate + NADH + 2 H(+) [RHEA:30235]

Pathway: L-proline degradation into L-glutamate (amino-acid degradation) in Ornithinibacillus halophilus.
